Aminoacyl-tRNA biosynthesis in unclassified Oscillospiraceae (metagenomic species pangenome msp_0855)
Subsystem of Gut microbiome atlas model msp_0855, a genome-scale metabolic model of unclassified Oscillospiraceae (metagenomic species pangenome msp_0855). It holds 16 reactions.
The model file names no subsystems; reactions are grouped by the subsystem or pathway that their identifiers have in BiGG, VMH, KEGG or MetaCyc, so a group may be only a fragment of its pathway.

reaction | equation | compartment | EC | gene rule | PMID
rxn06280: L-Tyrosine:tRNA(Tyr) ligase (AMP-forming) | ATP + H+ + L-Tyrosine + tRNA(Tyr) => PPi + AMP + L-Tyrosyl-tRNA(Tyr) | cytosol | 6.1.1.1 | - | -
rxn06300: L-Alanine:tRNA(Ala) ligase (AMP-forming) | ATP + L-Alanine + H+ + tRNA(Ala) => PPi + AMP + L-Alanyl-tRNA | cytosol | 6.1.1.7 | - | -
rxn06432: L-Arginine:tRNA(Arg) ligase (AMP-forming) | ATP + L-Arginine + H+ + tRNA(Arg) => PPi + AMP + L-Arginyl-tRNA | cytosol | 6.1.1.19 | - | -
rxn06434: L-Asparagine:tRNA(Asn) ligase (AMP-forming) | ATP + H+ + L-Asparagine + tRNA(Asn) => PPi + AMP + Asn-tRNA(Asn) | cytosol | 6.1.1.22 | - | -
rxn06435: L-Cysteine:tRNA(Cys) ligase (AMP-forming) | ATP + H+ + L-Cysteine + tRNA(Cys) => PPi + AMP + L-Cysteinyl-tRNA(Cys) | cytosol | 6.1.1.16 | - | -
rxn06438: Glycine:tRNA(Gly) ligase (AMP-forming) | ATP + Glycine + H+ + tRNA(Gly) => PPi + AMP + Glycyl-tRNA(Gly) | cytosol | 6.1.1.14 | - | -
rxn06439: L-Histidine:tRNA(His) ligase (AMP-forming) | ATP + H+ + L-Histidine + tRNA(His) => PPi + AMP + L-Histidyl-tRNA(His) | cytosol | 6.1.1.21 | - | -
rxn06440: L-Isoleucine:tRNA(Ile) ligase (AMP-forming) | ATP + H+ + L-Isoleucine + tRNA(Ile) => PPi + AMP + L-Isoleucyl-tRNA(Ile) | cytosol | 6.1.1.5 | - | -
rxn06441: L-Leucine:tRNA(Leu) ligase (AMP-forming) | ATP + H+ + L-Leucine + tRNA(Leu) => PPi + AMP + L-Leucyl-tRNA | cytosol | 6.1.1.4 | - | -
rxn06443: L-Methionine:tRNAMet ligase (AMP-forming) | ATP + L-Methionine + H+ + tRNA(Met) => PPi + AMP + L-Methionyl-tRNA | cytosol | 6.1.1.10 | - | -
rxn06444: L-Phenylalanine:tRNA(Ala) ligase (AMP-forming) | ATP + L-Phenylalanine + H+ + tRNA(Phe) => PPi + AMP + L-Phenylalanyl-tRNA(Phe) | cytosol | 6.1.1.20 | - | -
rxn06445: L-Proline:tRNA(Pro) ligase (AMP-forming) | ATP + H+ + L-Proline + tRNA(Pro) => PPi + AMP + L-Prolyl-tRNA(Pro) | cytosol | 6.1.1.15 | - | -
rxn06446: L-Serine:tRNA(Ser) ligase (AMP-forming) | ATP + L-Serine + tRNA(Ser) => PPi + AMP + L-Seryl-tRNA(Ser) | cytosol | 6.1.1.11 | - | -
rxn06448: L-Tryptophan -tRNA(Trp) ligase (AMP-forming) | ATP + L-Tryptophan + H+ + tRNA(Trp) => PPi + AMP + L-Tryptophanyl-tRNA(Trp) | cytosol | 6.1.1.2 | - | -
rxn06449: L-Valine:tRNAVal ligase (AMP-forming) | ATP + H+ + L-Valine + tRNA(Val) => PPi + AMP + L-Valyl-tRNA(Val) | cytosol | 6.1.1.9 | - | -
rxn06936: L-Aspartate:tRNA(Asp) ligase (AMP-forming) | ATP + L-Aspartate + H+ + tRNA(Asp) => PPi + AMP + L-Aspartyl-tRNA(Asp) | cytosol | 6.1.1.12, 6.1.1.23 | - | -